EMBL GEMs Tsukamurella pseudospumae JCM 13375: Pentose phosphate pathway
Organism: Tsukamurella pseudospumae JCM 13375
11 reactions and 11 genes.
The model file names no subsystems; reactions are grouped by the subsystem or pathway that their identifiers have in BiGG, VMH, KEGG or MetaCyc, so a group may be only a fragment of its pathway.

reaction | equation | compartment | EC | gene rule | PMID
G6PBDH: Beta-D-Glucose-6-phosphate NADP+ 1-oxoreductase | NADP+ + Beta D glucose 6 phosphate → 6-phospho-D-glucono-1,5-lactone + H+ + NADPH | cytosol | 1.1.1.49 | WP_082777887.1 | -
G6PDH2r: Glucose 6-phosphate dehydrogenase | D-Glucose 6-phosphate + NADP+ ⇌ 6-phospho-D-glucono-1,5-lactone + H+ + NADPH | cytosol | 1.1.1.49 | WP_068746586.1 or WP_082777887.1 | -
PGL: 6-phosphogluconolactonase | 6-phospho-D-glucono-1,5-lactone + H2O → 6-Phospho-D-gluconate + H+ | cytosol | 3.1.1.31 | WP_068746685.1 | -
EDD: 6-phosphogluconate dehydratase | 6-Phospho-D-gluconate → 2-Dehydro-3-deoxy-D-gluconate 6-phosphate + H2O | cytosol | 4.2.1.12 | WP_068746590.1 | -
EDA: 2-dehydro-3-deoxy-phosphogluconate aldolase | 2-Dehydro-3-deoxy-D-gluconate 6-phosphate → Glyceraldehyde 3-phosphate + Pyruvate | cytosol | 4.1.2.55 | WP_068744770.1 | -
TALA: Transaldolase | Glyceraldehyde 3-phosphate + Sedoheptulose 7-phosphate ⇌ D-Erythrose 4-phosphate + D-Fructose 6-phosphate | cytosol | 2.2.1.2 | WP_068746587.1 | -
TKT2: Transketolase | D-Erythrose 4-phosphate + D-Xylulose 5-phosphate ⇌ D-Fructose 6-phosphate + Glyceraldehyde 3-phosphate | cytosol | 2.2.1.1 | WP_068746588.1 | -
TKT1: Transketolase | Alpha-D-Ribose 5-phosphate + D-Xylulose 5-phosphate ⇌ Glyceraldehyde 3-phosphate + Sedoheptulose 7-phosphate | cytosol | 2.2.1.1 | WP_068746588.1 | -
GND: Phosphogluconate dehydrogenase | 6-Phospho-D-gluconate + NADP+ → CO2 + NADPH + D-Ribulose 5-phosphate | cytosol | 1.1.1.44 | WP_068570135.1 or WP_068571060.1 | -
RPE: Ribulose 5-phosphate 3-epimerase | D-Ribulose 5-phosphate ⇌ D-Xylulose 5-phosphate | cytosol | 5.1.3.1 | WP_068569873.1 | -
RPI: Ribose-5-phosphate isomerase | Alpha-D-Ribose 5-phosphate ⇌ D-Ribulose 5-phosphate | cytosol | 5.3.1.6 | WP_068570100.1 | -